Thiamine diphosphate biosynthesis in Phragmitibacter flavus

Class: Cofactor biosynthesis. Proteins placed by automatic annotation (unreviewed entries).

Sub-pathway: thiamine phosphate from 4-amino-2-methyl-5-diphosphomethylpyrimidine and 4-methyl-5-(2-phosphoethyl)-thiazole
Step 1 of 1: thiamine phosphate synthase (EC 2.5.1.3). Genes: thiE (FEM03_04090, A0A5R8KHW1)
  4-methyl-5-(2-phosphooxyethyl)-thiazole + 4-amino-2-methyl-5-(diphosphooxymethyl)pyrimidine + H(+) = thiamine phosphate + diphosphate [RHEA:22328]
  2-(2-carboxy-4-methylthiazol-5-yl)ethyl phosphate + 4-amino-2-methyl-5-(diphosphooxymethyl)pyrimidine + 2 H(+) = thiamine phosphate + CO2 + diphosphate [RHEA:47848]
  2-[(2R,5Z)-2-carboxy-4-methylthiazol-5(2H)-ylidene]ethyl phosphate + 4-amino-2-methyl-5-(diphosphooxymethyl)pyrimidine + 2 H(+) = thiamine phosphate + CO2 + diphosphate [RHEA:47844]

Sub-pathway: thiamine diphosphate from thiamine phosphate
Step 1 of 1: thiamine-phosphate kinase (EC 2.7.4.16). Genes: thiL (FEM03_04110, A0A5R8KI27)
  thiamine phosphate + ATP = thiamine diphosphate + ADP [RHEA:15913]

Not placed at a step:
Member: phosphomethylpyrimidine synthase (EC 4.1.99.17). Genes: thiC (FEM03_20500, A0A5R8K965)
  5-amino-1-(5-phospho-beta-D-ribosyl)imidazole + S-adenosyl-L-methionine = 4-amino-2-methyl-5-(phosphooxymethyl)pyrimidine + CO + 5'-deoxyadenosine + formate + L-methionine + 3 H(+) [RHEA:24840]
Member: thiazole synthase (EC 2.8.1.10). Genes: thiG (FEM03_02980, A0A5R8KK62)
  [ThiS sulfur-carrier protein]-C-terminal-Gly-aminoethanethioate + 2-iminoacetate + 1-deoxy-D-xylulose 5-phosphate = [ThiS sulfur-carrier protein]-C-terminal Gly-Gly + 2-[(2R,5Z)-2-carboxy-4-methylthiazol-5(2H)-ylidene]ethyl phosphate + 2 H2O + H(+) [RHEA:26297]
